Organism: Saccharomyces cerevisiae S288C
Source: YeastCyc 27.5
This pathway was predicted computationally in this organism.

Reaction steps:
1. S-adenosyl-L-methionine + guanine37 in tRNAPhe => an N1-methylguanine37 in tRNAPhe + S-adenosyl-L-homocysteine + H+ (EC 2.1.1.228)
   enzyme: tRNAPhe (guanine37-N1)-methyltransferase, encoded by TRM5 (YHR070W); evidence: experimental, PMID 11226173, 17652090
2. S-adenosyl-L-methionine + an N1-methylguanine37 in tRNAPhe + pyruvate => 4-demethylwyosine37 in tRNAPhe + L-methionine + 5'-deoxyadenosine + CO2 + H2O (EC 4.1.3.44)
   enzyme: tRNA-4-demethylwyosine synthase, encoded by TYW1 (YPL207W); cofactors: a [4Fe-4S] iron-sulfur cluster; evidence: experimental, PMID 16642040
3. S-adenosyl-L-methionine + 4-demethylwyosine37 in tRNAPhe => S-methyl-5'-thioadenosine + 7-[(3S)-3-amino-3-carboxypropyl]-4-demethylwyosine37 in tRNAPhe + H+ (EC 2.5.1.114)
   enzyme: tRNA 4-demethylwyosine α-amino-α-carboxypropyltransferase, encoded by TYW2 (YML005W); evidence: experimental, PMID 16005430
4. S-adenosyl-L-methionine + 7-[(3S)-3-amino-3-carboxypropyl]-4-demethylwyosine37 in tRNAPhe => S-adenosyl-L-homocysteine + 7-[(3S)-(3-amino-3-carboxypropyl)]-wyosine37 in tRNAPhe + H+ (EC 2.1.1.282)
   enzyme: tRNAPhe[7-[(3S)-(3-amino-3-carboxypropyl)-4-demethyl]wyosine-N4]-methyltransferase, encoded by TYW3 (YGL050W); evidence: experimental, PMID 16642040

Genes (4): TRM5, TYW1, TRM12, TYW3

This is the pathway 7-(3-amino-3-carboxypropyl)-wyosine biosynthesis

Identifier: PWY-7286
Synonyms: yW-72 biosynthesis
Pathway class: Nucleic Acid Processing
Part of: wybutosine biosynthesis
Evidence: computational

Summary:
RNA modification is a post-transcriptional process by which certain nucleotides are altered after their initial incorporation into an RNA chain. The most heavily modified class of RNA molecules is the tRNA - an average of 11%, 14%, and 17% of the tRNA residues are modified in Escherichia coli, Saccharomyces cerevisiae, and mammalian cytoplasm, respectively [PMID 9399820]. These modifications expand the chemical and functional diversity of tRNA, and enhance its structural stability [PMID 3304135]. In some bacterial genomes, about 1% of the coding genes are devoted to tRNA modification [PMID 3304135].

Position 34 (the anticodon first letter, or the wobble position) or position 37 (the position next to the anticodon) frequently contains highly modified nucleosides. The wobble modifications at position 34 are important for precise decoding mediated by the codon-anticodon interaction. The so called "hypermodified" nucleosides at position 37 function in translational reading-frame maintenance. These are usually modified purine nucleosides with large molecular weight. Their high hydrophobicity enhances the codon-anticodon interaction, and their modifications prevent the formation of an incorrect Watsonï¿½Crick base pair with the codonï¿½s first letter. Some of these hypermodified nucleosides, known as wye bases, contain a tricyclic structure. The most complex wye base identified thus far is wybutosine (yW), which is found only at position 37 of eukaryotic a tRNAPhe, and is generated from guanine [PMID 4586620] in 5 steps, as described in wybutosine biosynthesis. 

While wybutosine has been found only in eukaryotic a tRNAPhe, two of the intermediates in the pathway leading to its synthesis, namely 4-demethyl-7-(3-amino-3-carboxypropyl)wyosine (yW-86) and 7-[(3S)-(3-amino-3-carboxypropyl)-4-methyl]wyosine (yW-72), have also been found as the final products in tRNA of several Archaea that belong to the Euryarchaeota phylum [PMID 20382657]. 

The first reaction in the pathway leading to their synthesis, the methylation of guanine at position 37 of tRNA, is catalyzed by trm5 gene products. These proteins are not specific for a tRNAPhe, as the anticodon sequence is not critical for their tRNA recognition [PMID 3556165, 15248782] (all subsequent steps in the pathway are specific for a tRNAPhe). Many archaea contain two and even three homologs of the yeast TRM5 gene, which were named G-16040, G-16041 and trm5c. The two genes from Pyrococcus abyssi have been cloned and studied, and were shown to differ by the fact that G-16040 is bifunctional and can catalyze additional methylations leading to formation of different wye bases (see methylwyosine biosynthesis) [PMID 20382657].

The second step is catalyzed by homologs of the yeast TYW1, Radical-AdoMet-Enzymes that contains multiple iron-sulfur centers. Unlike the eukaryotic enzymes, the archaeal enzymes do not have a flavodoxin domain (which usually serves in electron transfer to the iron-sulfur cluster). Thus, it is likely that another enzyme serves as the elctron donor to the G-16042 enzymes [PMID 17881823].

The latter part of the pathway is responsible for the addition of an α-amino-α-carboxypropyl side chain at carbon C-7. It consists of two steps catalyzed by G-16043 and taw3 genes. While the G-16043 genes from Pyrococcus horikoshii and Methanocaldococcus jannaschii were cloned and characterized [PMID 19717466], no archaeal taw3 genes, which are homologs of the yeast TYW3 gene, have been studied to date (June 2013). It has been proposed that the archaeal Taw3 proteins can methylate 4-demethyl-7-(3-amino-3-carboxypropyl)wyosine, 4-demethylwyosine and isowyosine at the N4 position (unlike the yeast enzyme, which can methylate only 4-demethyl-7-(3-amino-3-carboxypropyl)wyosine) [PMID 20382657]. It is not known whether each of the two taw3 genes found in Pyrococcus abyssi can catalyze all activities, or perhaps each gene is specific for one or two substrates.
